Phytoene biosynthesis in Lachnellula willkommii

Class: Carotenoid biosynthesis. Proteins placed by automatic annotation (unreviewed entries).

Sub-pathway: all-trans-phytoene from geranylgeranyl diphosphate
Step 1 of 1: 15-cis-phytoene synthase (EC 2.5.1.32); lycopene beta-cyclase (EC 5.5.1.19). Genes: LAWI1_G002918 (A0A559MJJ4)
  2 (2E,6E,10E)-geranylgeranyl diphosphate = 15-cis-phytoene + 2 diphosphate [RHEA:34475]
  gamma-carotene = all-trans-beta-carotene [RHEA:32239]
  all-trans-lycopene = gamma-carotene [RHEA:32219]
